Pentose phosphate pathway in Mesomycoplasma bovoculi M165/69
Subsystem of KBase model GCF_000524555.1, a genome-scale metabolic model of Mesomycoplasma bovoculi M165/69. It holds 7 reactions and 6 genes.
The model file names no subsystems; reactions are grouped by the subsystem or pathway that their identifiers have in BiGG, VMH, KEGG or MetaCyc, so a group may be only a fragment of its pathway.

1. 2-Deoxy-D-ribose 1-phosphate 1,5-phosphomutase (rxn01986_c0), EC 5.4.2.7
   deoxyribose-1-phosphate <-> deoxyribose-5-phosphate  (cytosol)
   Genes: MYB_RS02310

2. 2-deoxy-D-ribose-5-phosphate acetaldehyde-lyase (D-glyceraldehyde-3-phosphate-forming) (rxn00784_c0), EC 4.1.2.4
   deoxyribose-5-phosphate <-> Acetaldehyde + Glyceraldehyde3-phosphate  (cytosol)
   Genes: MYB_RS01605

3. Sedoheptulose-7-phosphate:D-glyceraldehyde-3-phosphate glycolaldehyde transferase (rxn01200_c0), EC 2.2.1.1
   Glyceraldehyde3-phosphate + Sedoheptulose7-phosphate <-> ribose-5-phosphate + D-Xylulose5-phosphate  (cytosol)
   Genes: MYB_RS01335

4. D-ribose-5-phosphate aldose-ketose-isomerase (rxn00777_c0), EC 5.3.1.6
   ribose-5-phosphate <-> D-Ribulose5-phosphate  (cytosol)
   Genes: MYB_RS00280

5. D-Ribulose-5-phosphate 3-epimerase (rxn01116_c0), EC 5.1.3.1
   D-Ribulose5-phosphate <-> D-Xylulose5-phosphate  (cytosol)
   Genes: MYB_RS00725

6. ATP:D-ribose-5-phosphate diphosphotransferase (rxn00770_c0), EC 2.7.6.1
   ATP + ribose-5-phosphate <-> AMP + H+ + PRPP  (cytosol)
   Genes: MYB_RS00205

7. D-Ribose 1,5-phosphomutase (rxn00778_c0), EC 5.4.2.2, 5.4.2.7
   Ribose 1-phosphate <-> ribose-5-phosphate  (cytosol)
   Genes: MYB_RS02310